A KEGG organism pathway
Organism: Neisseria cinerea (Prokaryotes > Bacteria > Betaproteobacteria > Neisseria)
Genes are placed on KEGG's reference pathway by orthology. The organism may not use every step.

Reaction sequence 1
1. Tetrahydrofolate <=> 5,10-Methylenetetrahydrofolate. 5,10-Methylenetetrahydrofolate + Glycine + H2O <=> Tetrahydrofolate + L-Serine (R00945, EC 2.1.2.1). Catalysed by glycine hydroxymethyltransferase: glyA (NCTC10294_00786).
2. 5,10-Methylenetetrahydrofolate <=> 5,10-Methenyltetrahydrofolate. 5,10-Methylenetetrahydrofolate + NADP+ <=> 5,10-Methenyltetrahydrofolate + NADPH (R01220, EC 1.5.1.5). Catalysed by methylenetetrahydrofolate dehydrogenase (NADP+) / methenyltetrahydrofolate cyclohydrolase: folD (NCTC10294_01403).
3. 5,10-Methenyltetrahydrofolate <=> 10-Formyltetrahydrofolate. 5,10-Methenyltetrahydrofolate + H2O <=> 10-Formyltetrahydrofolate + H+ (R01655, EC 3.5.4.9). Catalysed by methylenetetrahydrofolate dehydrogenase (NADP+) / methenyltetrahydrofolate cyclohydrolase: folD.
4. 10-Formyltetrahydrofolate <=> Tetrahydrofolate. Tetrahydrofolate + Formate + ATP <=> ADP + Orthophosphate + 10-Formyltetrahydrofolate (R00943, EC 6.3.4.3). Catalysed by formate--tetrahydrofolate ligase: fhs (NCTC10294_01295).

Further reactions
  Tetrahydrofolate <=> 5,10-Methylenetetrahydrofolate. [Protein]-S8-aminomethyldihydrolipoyllysine + Tetrahydrofolate <=> Dihydrolipoylprotein + 5,10-Methylenetetrahydrofolate + Ammonia (R04125, EC 2.1.2.10). Catalysed by glycine cleavage system T protein (aminomethyltransferase): gcvT (NCTC10294_00231).
  5,10-Methylenetetrahydrofolate <=> Dihydrofolate. dUMP + 5,10-Methylenetetrahydrofolate <=> Dihydrofolate + dTMP (R02101, EC 2.1.1.45). Catalysed by thymidylate synthase: thyA (NCTC10294_01182).
  Dihydrofolate <=> Tetrahydrofolate. Tetrahydrofolate + NAD+ <=> Dihydrofolate + NADH + H+ (R00936, EC 1.5.1.3). Catalysed by dihydrofolate reductase: folA (NCTC10294_01332).
  Dihydrofolate <=> Tetrahydrofolate. Tetrahydrofolate + NADP+ <=> Dihydrofolate + NADPH + H+ (R00939, EC 1.5.1.3). Catalysed by dihydrofolate reductase: folA.
  5,10-Methylenetetrahydrofolate => 5-Methyltetrahydrofolate. 5-Methyltetrahydrofolate + NAD+ <=> 5,10-Methylenetetrahydrofolate + NADH + H+ (R07168, EC 1.5.1.54). Catalysed by methylenetetrahydrofolate reductase (NADH): metF (NCTC10294_00870).
  5,10-Methenyltetrahydrofolate => Folinic acid. Folinic acid <=> 5,10-Methenyltetrahydrofolate + H2O (R02300, EC 2.1.2.10). Catalysed by glycine cleavage system T protein (aminomethyltransferase): gcvT.
  Folinic acid => 5,10-Methenyltetrahydrofolate. ATP + Folinic acid + H+ <=> ADP + Orthophosphate + 5,10-Methenyltetrahydrofolate (R02301, EC 6.3.3.2). Catalysed by 5-formyltetrahydrofolate cyclo-ligase: NCTC10294_01423.
  5,10-Methenyltetrahydrofolate => Tetrahydrofolate. 5'-Phosphoribosylglycinamide + 5,10-Methenyltetrahydrofolate + H2O <=> 5'-Phosphoribosyl-N-formylglycinamide + Tetrahydrofolate (R04326, EC 2.1.2.2). Catalysed by phosphoribosylglycinamide formyltransferase 1: purN (NCTC10294_01031).
  10-Formyltetrahydrofolate => Tetrahydrofolate. L-Methionyl-tRNA + 10-Formyltetrahydrofolate <=> Tetrahydrofolate + N-Formylmethionyl-tRNA (R03940, EC 2.1.2.9). Catalysed by methionyl-tRNA formyltransferase: fmt (NCTC10294_01632).
  10-Formyltetrahydrofolate <=> Tetrahydrofolate. 10-Formyltetrahydrofolate + 5'-Phosphoribosylglycinamide <=> Tetrahydrofolate + 5'-Phosphoribosyl-N-formylglycinamide (R04325, EC 2.1.2.2). Catalysed by phosphoribosylglycinamide formyltransferase 1: purN.
  10-Formyltetrahydrofolate <=> Tetrahydrofolate. 10-Formyltetrahydrofolate + 1-(5'-Phosphoribosyl)-5-amino-4-imidazolecarboxamide <=> Tetrahydrofolate + 1-(5'-Phosphoribosyl)-5-formamido-4-imidazolecarboxamide (R04560, EC 2.1.2.3). Catalysed by phosphoribosylaminoimidazolecarboxamide formyltransferase / IMP cyclohydrolase: purH (NCTC10294_01220).
  Folate => Tetrahydrofolate. Tetrahydrofolate + 2 NAD+ <=> Folate + 2 NADH + 2 H+ (R00937, EC 1.5.1.3). Catalysed by dihydrofolate reductase: folA.
  Folate => Tetrahydrofolate. Tetrahydrofolate + 2 NADP+ <=> Folate + 2 NADPH + 2 H+ (R00940, EC 1.5.1.3). Catalysed by dihydrofolate reductase: folA.
  Folate <=> Dihydrofolate. Dihydrofolate + NAD+ <=> Folate + NADH + H+ (R02235, EC 1.5.1.3). Catalysed by dihydrofolate reductase: folA.
  Folate <=> Dihydrofolate. Dihydrofolate + NADP+ <=> Folate + NADPH + H+ (R02236, EC 1.5.1.3). Catalysed by dihydrofolate reductase: folA.

This pathway is One carbon pool by folate - Neisseria cinerea.
KEGG pathway ncz00670
Class: Metabolism > Metabolism of cofactors and vitamins

Modules complete in this genome
  Tetrahydrofolate biosynthesis, GTP => THF (M00126)
  C1-unit interconversion, prokaryotes (M00140)
  Glycine cleavage system (M00621)
